L-histidine biosynthesis in Oceanobacillus chungangensis

Class: Amino-acid biosynthesis. Proteins placed by automatic annotation (unreviewed entries).

Sub-pathway: L-histidine from 5-phospho-alpha-D-ribose 1-diphosphate
Step 1 of 9: ATP phosphoribosyltransferase (EC 2.4.2.17). Genes: hisG (CWR45_02655, A0A3D8PYQ9)
  1-(5-phospho-beta-D-ribosyl)-ATP + diphosphate = 5-phospho-alpha-D-ribose 1-diphosphate + ATP [RHEA:18473]
Step 3 of 9: phosphoribosyl-AMP cyclohydrolase (EC 3.5.4.19); phosphoribosyl-ATP diphosphatase (EC 3.6.1.31). Genes: hisI (CWR45_02685, A0A3D8PYD7)
  1-(5-phospho-beta-D-ribosyl)-5'-AMP + H2O = 1-(5-phospho-beta-D-ribosyl)-5-[(5-phospho-beta-D-ribosylamino)methylideneamino]imidazole-4-carboxamide [RHEA:20049]
  1-(5-phospho-beta-D-ribosyl)-ATP + H2O = 1-(5-phospho-beta-D-ribosyl)-5'-AMP + diphosphate + H(+) [RHEA:22828]
Step 4 of 9: 1-(5-phosphoribosyl)-5-[(5-phosphoribosylamino)methylideneamino]imidazole-4-carboxamide isomerase (EC 5.3.1.16). Genes: hisA (CWR45_02675, A0A3D8Q0N4)
  1-(5-phospho-beta-D-ribosyl)-5-[(5-phospho-beta-D-ribosylamino)methylideneamino]imidazole-4-carboxamide = 5-[(5-phospho-1-deoxy-D-ribulos-1-ylimino)methylamino]-1-(5-phospho-beta-D-ribosyl)imidazole-4-carboxamide [RHEA:15469]
Step 5 of 9: imidazole glycerol-phosphate synthase (EC 4.3.2.10). Genes: hisF (CWR45_02680, A0A3D8Q181)
  5-[(5-phospho-1-deoxy-D-ribulos-1-ylimino)methylamino]-1-(5-phospho-beta-D-ribosyl)imidazole-4-carboxamide + L-glutamine = D-erythro-1-(imidazol-4-yl)glycerol 3-phosphate + 5-amino-1-(5-phospho-beta-D-ribosyl)imidazole-4-carboxamide + L-glutamate + H(+) [RHEA:24793]
Step 5 of 9: imidazole glycerol-phosphate synthase (EC 4.3.2.10); glutaminase (EC 3.5.1.2). Genes: hisH (CWR45_02670, A0A3D8Q006)
  5-[(5-phospho-1-deoxy-D-ribulos-1-ylimino)methylamino]-1-(5-phospho-beta-D-ribosyl)imidazole-4-carboxamide + L-glutamine = D-erythro-1-(imidazol-4-yl)glycerol 3-phosphate + 5-amino-1-(5-phospho-beta-D-ribosyl)imidazole-4-carboxamide + L-glutamate + H(+) [RHEA:24793]
  L-glutamine + H2O = L-glutamate + NH4(+) [RHEA:15889]
Step 6 of 9: imidazoleglycerol-phosphate dehydratase (EC 4.2.1.19). Genes: hisB (CWR45_02665, A0A3D8PYC8)
  D-erythro-1-(imidazol-4-yl)glycerol 3-phosphate = 3-(imidazol-4-yl)-2-oxopropyl phosphate + H2O [RHEA:11040]
Step 7 of 9: histidinol-phosphate transaminase (EC 2.6.1.9). Genes: hisC (CWR45_03185, A0A3D8Q109)
  L-histidinol phosphate + 2-oxoglutarate = 3-(imidazol-4-yl)-2-oxopropyl phosphate + L-glutamate [RHEA:23744]
Step 8 of 9: histidinol-phosphatase (EC 3.1.3.15). Genes: CWR45_16390 (A0A3D8PIQ7), CWR45_02645 (A0A3D8PZD2)
  L-histidinol phosphate + H2O = L-histidinol + phosphate [RHEA:14465]
Step 9 of 9: histidinol dehydrogenase (EC 1.1.1.23). Genes: hisD (CWR45_02660, A0A3D8Q2B5)
  L-histidinol + 2 NAD(+) + H2O = L-histidine + 2 NADH + 3 H(+) [RHEA:20641]

Not placed at a step:
Other members. Genes: hisZ (CWR45_02650, A0A3D8PYL2)
